A KEGG organism pathway
Organism: Schizosaccharomyces pombe (fission yeast) (Eukaryotes > Fungi > Ascomycetes > Schizosaccharomycetes)
Genes are placed on KEGG's reference pathway by orthology. The organism may not use every step.

Reaction sequence 1:
Step 1: Acetyl-[acyl-carrier protein] + Malonyl-[acyl-carrier protein] => Acetoacetyl-[acp]. Acetyl-[acyl-carrier protein] + Malonyl-[acyl-carrier protein] <=> Acetoacetyl-[acp] + CO2 + Acyl-carrier protein (R04355, EC 2.3.1.179, 2.3.1.86). Catalysed by fatty acid synthase subunit alpha, fungi type: fas2 (2543618); 3-oxoacyl-[acyl-carrier-protein] synthase II: cem1 (2541226).
Step 2: Acetoacetyl-[acp] <=> (3R)-3-Hydroxybutanoyl-[acyl-carrier protein]. (3R)-3-Hydroxybutanoyl-[acyl-carrier protein] + NADP+ <=> Acetoacetyl-[acp] + NADPH + H+ (R04533, EC 1.1.1.100, 2.3.1.86). Catalysed by 3-oxoacyl-[acyl-carrier protein] reductase: oar2 (2543512); fatty acid synthase subunit alpha, fungi type: fas2.
Step 3: (3R)-3-Hydroxybutanoyl-[acyl-carrier protein] <=> But-2-enoyl-[acyl-carrier protein]. (3R)-3-Hydroxybutanoyl-[acyl-carrier protein] <=> But-2-enoyl-[acyl-carrier protein] + H2O (R04428, EC 2.3.1.86, 4.2.1.-). Catalysed by fatty acid synthase subunit beta, fungi type: fas1 (2543497); 3-hydroxyacyl-thioester dehydratase, fungi type: htd2 (2539744).
Step 4: But-2-enoyl-[acyl-carrier protein] <=> Butyryl-[acp]. Butyryl-[acp] + NADP+ <=> But-2-enoyl-[acyl-carrier protein] + NADPH + H+ (R04430, EC 2.3.1.86, 1.3.1.-). Catalysed by fatty acid synthase subunit beta, fungi type: fas1; mitochondrial enoyl-[acyl-carrier protein] reductase / trans-2-enoyl-CoA reductase: etr1 (2542100).
Step 5: Butyryl-[acp] + Malonyl-[acyl-carrier protein] => 3-Oxohexanoyl-[acp]. Butyryl-[acp] + Malonyl-[acyl-carrier protein] <=> 3-Oxohexanoyl-[acp] + CO2 + Acyl-carrier protein (R04952, EC 2.3.1.179, 2.3.1.86). Catalysed by fatty acid synthase subunit alpha, fungi type: fas2; 3-oxoacyl-[acyl-carrier-protein] synthase II: cem1.
Step 6: 3-Oxohexanoyl-[acp] <=> (3R)-3-Hydroxyhexanoyl-[acyl-carrier protein]. (3R)-3-Hydroxyhexanoyl-[acyl-carrier protein] + NADP+ <=> 3-Oxohexanoyl-[acp] + NADPH + H+ (R04953, EC 1.1.1.100, 2.3.1.86). Catalysed by 3-oxoacyl-[acyl-carrier protein] reductase: oar2; fatty acid synthase subunit alpha, fungi type: fas2.
Step 7: (3R)-3-Hydroxyhexanoyl-[acyl-carrier protein] <=> trans-Hex-2-enoyl-[acp]. (3R)-3-Hydroxyhexanoyl-[acyl-carrier protein] <=> trans-Hex-2-enoyl-[acp] + H2O (R04954, EC 2.3.1.86, 4.2.1.-). Catalysed by fatty acid synthase subunit beta, fungi type: fas1; 3-hydroxyacyl-thioester dehydratase, fungi type: htd2.
Step 8: trans-Hex-2-enoyl-[acp] <=> Hexanoyl-[acp]. Hexanoyl-[acp] + NADP+ <=> trans-Hex-2-enoyl-[acp] + NADPH + H+ (R04956, EC 2.3.1.86, 1.3.1.-). Catalysed by fatty acid synthase subunit beta, fungi type: fas1; mitochondrial enoyl-[acyl-carrier protein] reductase / trans-2-enoyl-CoA reductase: etr1.
Step 9: Hexanoyl-[acp] + Malonyl-[acyl-carrier protein] => 3-Oxooctanoyl-[acp]. Hexanoyl-[acp] + Malonyl-[acyl-carrier protein] <=> 3-Oxooctanoyl-[acp] + CO2 + Acyl-carrier protein (R04957, EC 2.3.1.179, 2.3.1.86). Catalysed by fatty acid synthase subunit alpha, fungi type: fas2; 3-oxoacyl-[acyl-carrier-protein] synthase II: cem1.
Step 10: 3-Oxooctanoyl-[acp] <=> (3R)-3-Hydroxyoctanoyl-[acyl-carrier protein]. (3R)-3-Hydroxyoctanoyl-[acyl-carrier protein] + NADP+ <=> 3-Oxooctanoyl-[acp] + NADPH + H+ (R04536, EC 1.1.1.100, 2.3.1.86). Catalysed by 3-oxoacyl-[acyl-carrier protein] reductase: oar2; fatty acid synthase subunit alpha, fungi type: fas2.
Step 11: (3R)-3-Hydroxyoctanoyl-[acyl-carrier protein] <=> trans-Oct-2-enoyl-[acp]. (3R)-3-Hydroxyoctanoyl-[acyl-carrier protein] <=> trans-Oct-2-enoyl-[acp] + H2O (R04537, EC 2.3.1.86, 4.2.1.-). Catalysed by fatty acid synthase subunit beta, fungi type: fas1; 3-hydroxyacyl-thioester dehydratase, fungi type: htd2.
Step 12: trans-Oct-2-enoyl-[acp] <=> Octanoyl-[acp]. Octanoyl-[acp] + NADP+ <=> trans-Oct-2-enoyl-[acp] + NADPH + H+ (R04959, EC 2.3.1.86, 1.3.1.-). Catalysed by fatty acid synthase subunit beta, fungi type: fas1; mitochondrial enoyl-[acyl-carrier protein] reductase / trans-2-enoyl-CoA reductase: etr1.
Step 13: Octanoyl-[acp] + Malonyl-[acyl-carrier protein] => 3-Oxodecanoyl-[acp]. Octanoyl-[acp] + Malonyl-[acyl-carrier protein] <=> 3-Oxodecanoyl-[acp] + CO2 + Acyl-carrier protein (R04960, EC 2.3.1.179, 2.3.1.86). Catalysed by fatty acid synthase subunit alpha, fungi type: fas2; 3-oxoacyl-[acyl-carrier-protein] synthase II: cem1.
Step 14: 3-Oxodecanoyl-[acp] <=> (3R)-3-Hydroxydecanoyl-[acyl-carrier protein]. (3R)-3-Hydroxydecanoyl-[acyl-carrier protein] + NADP+ <=> 3-Oxodecanoyl-[acp] + NADPH (R04534, EC 1.1.1.100, 2.3.1.86). Catalysed by 3-oxoacyl-[acyl-carrier protein] reductase: oar2; fatty acid synthase subunit alpha, fungi type: fas2.
Step 15: (3R)-3-Hydroxydecanoyl-[acyl-carrier protein] <=> trans-Dec-2-enoyl-[acp]. (3R)-3-Hydroxydecanoyl-[acyl-carrier protein] <=> trans-Dec-2-enoyl-[acp] + H2O (R04535, EC 2.3.1.86, 4.2.1.-). Catalysed by fatty acid synthase subunit beta, fungi type: fas1; 3-hydroxyacyl-thioester dehydratase, fungi type: htd2.
Step 16: trans-Dec-2-enoyl-[acp] <=> Decanoyl-[acp]. Decanoyl-[acp] + NADP+ <=> trans-Dec-2-enoyl-[acp] + NADPH + H+ (R04962, EC 2.3.1.86, 1.3.1.-). Catalysed by fatty acid synthase subunit beta, fungi type: fas1; mitochondrial enoyl-[acyl-carrier protein] reductase / trans-2-enoyl-CoA reductase: etr1.
Step 17: Decanoyl-[acp] + Malonyl-[acyl-carrier protein] => 3-Oxododecanoyl-[acp]. Decanoyl-[acp] + Malonyl-[acyl-carrier protein] <=> 3-Oxododecanoyl-[acp] + CO2 + Acyl-carrier protein (R04963, EC 2.3.1.179, 2.3.1.86). Catalysed by fatty acid synthase subunit alpha, fungi type: fas2; 3-oxoacyl-[acyl-carrier-protein] synthase II: cem1.
Step 18: 3-Oxododecanoyl-[acp] <=> (3R)-3-Hydroxydodecanoyl-[acyl-carrier protein]. (3R)-3-Hydroxydodecanoyl-[acyl-carrier protein] + NADP+ <=> 3-Oxododecanoyl-[acp] + NADPH + H+ (R04964, EC 1.1.1.100, 2.3.1.86). Catalysed by 3-oxoacyl-[acyl-carrier protein] reductase: oar2; fatty acid synthase subunit alpha, fungi type: fas2.
Step 19: (3R)-3-Hydroxydodecanoyl-[acyl-carrier protein] <=> trans-Dodec-2-enoyl-[acp]. (3R)-3-Hydroxydodecanoyl-[acyl-carrier protein] <=> trans-Dodec-2-enoyl-[acp] + H2O (R04965, EC 2.3.1.86, 4.2.1.-). Catalysed by fatty acid synthase subunit beta, fungi type: fas1; 3-hydroxyacyl-thioester dehydratase, fungi type: htd2.
Step 20: trans-Dodec-2-enoyl-[acp] <=> Dodecanoyl-[acyl-carrier protein]. Dodecanoyl-[acyl-carrier protein] + NADP+ <=> trans-Dodec-2-enoyl-[acp] + NADPH + H+ (R04725, EC 2.3.1.86, 1.3.1.-). Catalysed by fatty acid synthase subunit beta, fungi type: fas1; mitochondrial enoyl-[acyl-carrier protein] reductase / trans-2-enoyl-CoA reductase: etr1.
Step 21: Dodecanoyl-[acyl-carrier protein] + Malonyl-[acyl-carrier protein] => 3-Oxotetradecanoyl-[acp]. Dodecanoyl-[acyl-carrier protein] + Malonyl-[acyl-carrier protein] <=> 3-Oxotetradecanoyl-[acp] + CO2 + Acyl-carrier protein (R04726, EC 2.3.1.179, 2.3.1.86). Catalysed by fatty acid synthase subunit alpha, fungi type: fas2; 3-oxoacyl-[acyl-carrier-protein] synthase II: cem1.
Step 22: 3-Oxotetradecanoyl-[acp] <=> (3R)-3-Hydroxytetradecanoyl-[acyl-carrier protein]. (3R)-3-Hydroxytetradecanoyl-[acyl-carrier protein] + NADP+ <=> 3-Oxotetradecanoyl-[acp] + NADPH + H+ (R04566, EC 1.1.1.100, 2.3.1.86). Catalysed by 3-oxoacyl-[acyl-carrier protein] reductase: oar2; fatty acid synthase subunit alpha, fungi type: fas2.
Step 23: (3R)-3-Hydroxytetradecanoyl-[acyl-carrier protein] <=> trans-Tetradec-2-enoyl-[acp]. (3R)-3-Hydroxytetradecanoyl-[acyl-carrier protein] <=> trans-Tetradec-2-enoyl-[acp] + H2O (R04568, EC 2.3.1.86, 4.2.1.-). Catalysed by fatty acid synthase subunit beta, fungi type: fas1; 3-hydroxyacyl-thioester dehydratase, fungi type: htd2.
Step 24: trans-Tetradec-2-enoyl-[acp] <=> Tetradecanoyl-[acp]. Tetradecanoyl-[acp] + NADP+ <=> trans-Tetradec-2-enoyl-[acp] + NADPH + H+ (R04967, EC 2.3.1.86, 1.3.1.-). Catalysed by fatty acid synthase subunit beta, fungi type: fas1; mitochondrial enoyl-[acyl-carrier protein] reductase / trans-2-enoyl-CoA reductase: etr1.
Step 25: Tetradecanoyl-[acp] + Malonyl-[acyl-carrier protein] => 3-Oxohexadecanoyl-[acp]. Tetradecanoyl-[acp] + Malonyl-[acyl-carrier protein] <=> 3-Oxohexadecanoyl-[acp] + CO2 + Acyl-carrier protein (R04968, EC 2.3.1.179, 2.3.1.86). Catalysed by fatty acid synthase subunit alpha, fungi type: fas2; 3-oxoacyl-[acyl-carrier-protein] synthase II: cem1.
Step 26: 3-Oxohexadecanoyl-[acp] <=> (3R)-3-Hydroxypalmitoyl-[acyl-carrier protein]. (3R)-3-Hydroxypalmitoyl-[acyl-carrier protein] + NADP+ <=> 3-Oxohexadecanoyl-[acp] + NADPH + H+ (R04543, EC 1.1.1.100, 2.3.1.86). Catalysed by 3-oxoacyl-[acyl-carrier protein] reductase: oar2; fatty acid synthase subunit alpha, fungi type: fas2.
Step 27: (3R)-3-Hydroxypalmitoyl-[acyl-carrier protein] <=> trans-Hexadec-2-enoyl-[acp]. (3R)-3-Hydroxypalmitoyl-[acyl-carrier protein] <=> trans-Hexadec-2-enoyl-[acp] + H2O (R04544, EC 2.3.1.86, 4.2.1.-). Catalysed by fatty acid synthase subunit beta, fungi type: fas1; 3-hydroxyacyl-thioester dehydratase, fungi type: htd2.
Step 28: trans-Hexadec-2-enoyl-[acp] <=> Hexadecanoyl-[acp]. Hexadecanoyl-[acp] + NADP+ <=> trans-Hexadec-2-enoyl-[acp] + NADPH + H+ (R04970, EC 2.3.1.86, 1.3.1.-). Catalysed by fatty acid synthase subunit beta, fungi type: fas1; mitochondrial enoyl-[acyl-carrier protein] reductase / trans-2-enoyl-CoA reductase: etr1.

Reaction sequence 2:
Step 1: Acetyl-CoA <=> Malonyl-CoA. ATP + Acetyl-CoA + HCO3- <=> ADP + Orthophosphate + Malonyl-CoA (R00742, EC 6.4.1.2). Catalysed by acetyl-CoA carboxylase / biotin carboxylase 1: cut6 (2543344).
Step 2: Malonyl-CoA => Malonyl-[acyl-carrier protein]. Malonyl-CoA + Acyl-carrier protein <=> CoA + Malonyl-[acyl-carrier protein] (R01626, EC 2.3.1.39, 2.3.1.86). Catalysed by [acyl-carrier-protein] S-malonyltransferase: mct1 (2541662); fatty acid synthase subunit beta, fungi type: fas1.
Step 3: From the substrate of step 1: Acetyl-CoA => Acetyl-[acyl-carrier protein]. Acetyl-CoA + Acyl-carrier protein <=> CoA + Acetyl-[acyl-carrier protein] (R01624, EC 2.3.1.86). Catalysed by fatty acid synthase subunit beta, fungi type: fas1.
Step 4: Acetyl-[acyl-carrier protein] + Malonyl-[acyl-carrier protein] => Acetoacetyl-[acp]. Reaction R04355 (fas2, cem1), as in step 1 of reaction sequence 1.

Further reactions:
  Hexadecanoic acid => Palmitoyl-CoA. ATP + Hexadecanoic acid + CoA <=> AMP + Palmitoyl-CoA + Diphosphate (R01280, EC 6.2.1.3). Catalysed by long-chain-fatty-acid---CoA ligase: lcf1 (2540731), lcf2 (2541350).
  Acyl-[acyl-carrier protein] + Malonyl-[acyl-carrier protein] => 3-Oxoacyl-[acyl-carrier protein]. Acyl-[acyl-carrier protein] + Malonyl-[acyl-carrier protein] <=> 3-Oxoacyl-[acyl-carrier protein] + CO2 + Acyl-carrier protein (R02768, EC 2.3.1.179). Catalysed by 3-oxoacyl-[acyl-carrier-protein] synthase II: cem1.
  3-Oxoacyl-[acyl-carrier protein] <=> (3R)-3-Hydroxyacyl-[acyl-carrier protein]. (3R)-3-Hydroxyacyl-[acyl-carrier protein] + NADP+ <=> 3-Oxoacyl-[acyl-carrier protein] + NADPH + H+ (R02767, EC 1.1.1.100). Catalysed by 3-oxoacyl-[acyl-carrier protein] reductase: oar2.
  (3R)-3-Hydroxyacyl-[acyl-carrier protein] <=> trans-2,3-Dehydroacyl-[acyl-carrier protein]. (3R)-3-Hydroxyacyl-[acyl-carrier protein] <=> trans-2,3-Dehydroacyl-[acyl-carrier protein] + H2O (R10208, EC 4.2.1.-). Catalysed by 3-hydroxyacyl-thioester dehydratase, fungi type: htd2.
  trans-2,3-Dehydroacyl-[acyl-carrier protein] <=> Acyl-[acyl-carrier protein]. Acyl-[acyl-carrier protein] + NADP+ <=> trans-2,3-Dehydroacyl-[acyl-carrier protein] + NADPH + H+ (R01404, EC 1.3.1.-). Catalysed by fatty acid synthase subunit beta, fungi type: fas1; mitochondrial enoyl-[acyl-carrier protein] reductase / trans-2-enoyl-CoA reductase: etr1.
  Hexadecanoyl-[acp] + Malonyl-[acyl-carrier protein] => 3-Oxostearoyl-[acp]. Hexadecanoyl-[acp] + Malonyl-[acyl-carrier protein] <=> 3-Oxostearoyl-[acp] + Acyl-carrier protein + CO2 (R07762, EC 2.3.1.179). Catalysed by 3-oxoacyl-[acyl-carrier-protein] synthase II: cem1.
  3-Oxostearoyl-[acp] <=> (3R)-3-Hydroxyoctadecanoyl-[acyl-carrier protein]. 3-Oxostearoyl-[acp] + NADPH + H+ <=> (3R)-3-Hydroxyoctadecanoyl-[acyl-carrier protein] + NADP+ (R07763, EC 1.1.1.100). Catalysed by 3-oxoacyl-[acyl-carrier protein] reductase: oar2.
  Hexadecanoyl-[acp] => Palmitoyl-CoA. Hexadecanoyl-[acp] + CoA <=> Palmitoyl-CoA + Acyl-carrier protein (R10700, EC 2.3.1.86). Catalysed by fatty acid synthase subunit beta, fungi type: fas1.
  Long-chain fatty acid => Long-chain acyl-CoA. ATP + Long-chain fatty acid + CoA <=> AMP + Diphosphate + Long-chain acyl-CoA (R00390, EC 6.2.1.3). Catalysed by long-chain-fatty-acid---CoA ligase: lcf1, lcf2.
  Malonyl-CoA + Acetyl-CoA => Long-chain acyl-CoA. Acetyl-CoA + n Malonyl-CoA + 2n NADPH + 4n H+ <=> Long-chain acyl-CoA + n CoA + n CO2 + 2n NADP+ + n H2O (R05190, EC 2.3.1.86). Catalysed by fatty acid synthase subunit alpha, fungi type: fas2; fatty acid synthase subunit beta, fungi type: fas1.

Compounds on the reference map, across all species:
Acetyl-CoA; Malonyl-CoA; Palmitoyl-CoA; Acyl-[acyl-carrier protein]; Acyl-carrier protein; Hexadecanoic acid; Malonate; Long-chain fatty acid; 3-Oxoacyl-[acyl-carrier protein]; trans-2,3-Dehydroacyl-[acyl-carrier protein]; (9Z)-Octadecenoic acid; Oleoyl-[acyl-carrier protein]; Malonyl-[acyl-carrier protein]; (3R)-3-Hydroxyacyl-[acyl-carrier protein]; Octadecanoic acid; Decanoic acid; Dodecanoic acid; Long-chain acyl-CoA; Acetyl-[acyl-carrier protein]; Octadecanoyl-[acyl-carrier protein]; cis-Dec-3-enoyl-[acp]; But-2-enoyl-[acyl-carrier protein]; (3R)-3-Hydroxybutanoyl-[acyl-carrier protein]; (3R)-3-Hydroxydecanoyl-[acyl-carrier protein]; (3R)-3-Hydroxyoctanoyl-[acyl-carrier protein]; (3R)-3-Hydroxypalmitoyl-[acyl-carrier protein]; (3R)-3-Hydroxytetradecanoyl-[acyl-carrier protein]; Dodecanoyl-[acyl-carrier protein]; Acetoacetyl-[acp]; Butyryl-[acp]; 3-Oxohexanoyl-[acp]; (3R)-3-Hydroxyhexanoyl-[acyl-carrier protein]; trans-Hex-2-enoyl-[acp]; Hexanoyl-[acp]; 3-Oxooctanoyl-[acp]; trans-Oct-2-enoyl-[acp]; Octanoyl-[acp]; 3-Oxodecanoyl-[acp]; trans-Dec-2-enoyl-[acp]; Decanoyl-[acp]; 3-Oxododecanoyl-[acp]; (3R)-3-Hydroxydodecanoyl-[acyl-carrier protein]; trans-Dodec-2-enoyl-[acp]; 3-Oxotetradecanoyl-[acp]; trans-Tetradec-2-enoyl-[acp]; Tetradecanoyl-[acp]; 3-Oxohexadecanoyl-[acp]; trans-Hexadec-2-enoyl-[acp]; Hexadecanoyl-[acp]; Octanoic acid; Tetradecanoic acid; (9Z)-Hexadecenoic acid; 3-Oxostearoyl-[acp]; (3R)-3-Hydroxyoctadecanoyl-[acyl-carrier protein]; (2E)-Octadecenoyl-[acp]; Hexadecenoyl-[acyl-carrier protein]; Long-chain acyl-[acyl-carrier protein]; n-7 Unsaturated acyl-[acyl-carrier protein]

The pathway described above: Fatty acid biosynthesis - Schizosaccharomyces pombe (fission yeast)
KEGG pathway spo00061
Class: Metabolism > Lipid metabolism

Modules complete in this genome:
  beta-Oxidation, acyl-CoA synthesis (M00086)
  Fatty acid biosynthesis, initiation (M00082)
  Fatty acid biosynthesis, elongation (M00083)
  Fatty acid biosynthesis in mitochondria, fungi (M00874)

Related pathways:
  Citrate cycle (TCA cycle); Fatty acid elongation; Fatty acid degradation; beta-Alanine metabolism; Glycerolipid metabolism; Glycerophospholipid metabolism; Pyruvate metabolism; Lipoic acid metabolism

References:
  Salas JJ and Ohlrogge JB. Characterization of substrate specificity of plant FatA and FatB acyl-ACP thioesterases. Arch Biochem Biophys 403:25-34 (2002) doi:10.1016/S0003-9861(02)00017-6
  Zhang YM et al. The application of computational methods to explore the diversity and structure of bacterial fatty acid synthase. J Lipid Res 44:1-10 (2003) doi:10.1194/jlr.R200016-JLR200
  Voelker T and Kinney AJ. VARIATIONS IN THE BIOSYNTHESIS OF SEED-STORAGE LIPIDS. Annu Rev Plant Physiol Plant Mol Biol 52:335-361 (2001) doi:10.1146/annurev.arplant.52.1.335
  Barker GC et al. Novel insights into seed fatty acid synthesis and modification pathways from genetic diversity and quantitative trait Loci analysis of the Brassica C genome. Plant Physiol 144:1827-42 (2007) doi:10.1104/pp.107.096172
  Bowman CE and Wolfgang MJ. Role of the malonyl-CoA synthetase ACSF3 in mitochondrial metabolism. Adv Biol Regul 71:34-40 (2019) doi:10.1016/j.jbior.2018.09.002
  Venkatesan R et al. Insights into mitochondrial fatty acid synthesis from the structure of heterotetrameric 3-ketoacyl-ACP reductase/3R-hydroxyacyl-CoA dehydrogenase. Nat Commun 5:4805 (2014) doi:10.1038/ncomms5805
  Hiltunen JK et al. Mitochondrial fatty acid synthesis--an adopted set of enzymes making a pathway of major importance for the cellular metabolism. Prog Lipid Res 49:27-45 (2010) doi:10.1016/j.plipres.2009.08.001
  Kastaniotis AJ et al. Mitochondrial fatty acid synthesis, fatty acids and mitochondrial physiology. Biochim Biophys Acta Mol Cell Biol Lipids 1862:39-48 (2017) doi:10.1016/j.bbalip.2016.08.011
